Organism: Candidatus Koribacter versatilis Ellin345, genome GCF_000014005.1 (Acidobacteriota); 35 of 67 orthologous groups of one pathway present.

- DusA, tRNA-dihydrouridine synthase (COG0042; EC 1.3.1.91): ACID345_RS00155 (WP_011520837.1, 370 aa)
- MiaA, tRNA A37 N6-isopentenylltransferase MiaA (COG0324; EC 2.5.1.75): ACID345_RS23720 (WP_011525356.1, 307 aa)
- MiaB, tRNA A37 methylthiotransferase MiaB (COG0621; EC 2.8.4.3): ACID345_RS06230 (WP_148210039.1, 458 aa), ACID345_RS09600 (WP_011522677.1, 444 aa), ACID345_RS11035 (WP_011522946.1, 504 aa)
- TsaB, tRNA A37 threonylcarbamoyladenosine modification protein TsaB (COG1214): ACID345_RS25490 (WP_011523165.1, 227 aa)
- TsaC, tRNA A37 threonylcarbamoyladenosine synthetase subunit TsaC/SUA5/YrdC (COG0009; EC 2.7.7.87): ACID345_RS13455 (WP_011523414.1, 215 aa), ACID345_RS21250 (WP_011524891.1, 321 aa)
- TsaD, tRNA A37 threonylcarbamoyltransferase TsaD (COG0533; EC 2.3.1.234): ACID345_RS02505 (WP_011521301.1, 381 aa)
- TsaE, tRNA A37 threonylcarbamoyladenosine biosynthesis protein TsaE (COG0802): ACID345_RS16945 (WP_011524081.1, 144 aa)
- TrmD, tRNA G37 N-methylase TrmD (COG0336; EC 2.1.1.228): ACID345_RS14820 (WP_011523677.1, 264 aa)
- MnmA, tRNA U34 2-thiouridine synthase MnmA/TrmU, contains the PP-loop ATPase domain (COG0482; EC 2.8.1.13): ACID345_RS11700 (WP_011523072.1, 370 aa)
- MnmE, tRNA U34 5-carboxymethylaminomethyl modifying GTPase MnmE/TrmE (COG0486): ACID345_RS24620 (WP_011525524.1, 454 aa)
- MnmG, tRNA U34 5-carboxymethylaminomethyl modifying enzyme MnmG/GidA (COG0445): ACID345_RS00410 (WP_011520887.1, 649 aa)
- PcnB, tRNA nucleotidyltransferase/poly(A) polymerase (COG0617; EC 2.7.7.72): ACID345_RS02520 (WP_011521304.1, 454 aa), ACID345_RS09955 (WP_011522739.1, 567 aa)
- QueA, S-adenosylmethionine:tRNA-ribosyltransferase-isomerase (queuine synthetase) (COG0809; EC 2.4.99.17): ACID345_RS23325 (WP_041856032.1, 364 aa)
- QueC, 7-cyano-7-deazaguanine synthase (queuosine biosynthesis) (COG0603; EC 6.3.4.20): ACID345_RS24145 (WP_041857184.1, 237 aa)
- QueD, 6-pyruvoyl-tetrahydropterin synthase (COG0720; EC 4.1.2.50): ACID345_RS11385 (WP_011523012.1, 137 aa), ACID345_RS24135 (WP_011525439.1, 125 aa), ACID345_RS26490 (WP_011523011.1, 135 aa)
- QueE, 7-carboxy-7-deazaguanine synthase NrdG/QueE (COG0602; EC:4.3.99.3): ACID345_RS24140 (WP_011525440.1, 226 aa)
- QueFC, NADPH-dependent 7-cyano-7-deazaguanine reductase QueF, C-terminal domain (COG0780; EC 1.7.1.13): ACID345_RS09385 (WP_011522635.1, 132 aa)
- QueG, Epoxyqueuosine reductase QueG (queuosine biosynthesis) (COG1600; EC 1.17.99.6): ACID345_RS21730 (WP_041857066.1, 356 aa)
- Gcd14, tRNA A58 N-methylase Trm61 (COG2519; EC 2.1.1.220): ACID345_RS03445 (WP_011521479.1, 282 aa), ACID345_RS25635 (WP_011523646.1, 312 aa)
- SpoU, tRNA G18 (ribose-2'-O)-methylase SpoU (COG0566; EC 2.1.1.34): ACID345_RS05155 (WP_011521808.1, 261 aa), ACID345_RS09805 (WP_011522715.1, 161 aa), ACID345_RS13460 (WP_041855701.1, 271 aa)
- TadA, tRNA(Arg) A34 adenosine deaminase TadA (COG0590; EC 3.5.4.33): ACID345_RS10210 (WP_011522788.1, 152 aa)
- RluF, tRNA(Tyr)-35 pseudouridylate synthase RluF (COG1187): ACID345_RS08365 (WP_228370752.1, 247 aa), ACID345_RS25890 (WP_011524662.1, 680 aa)
- Tgt, Queuine/archaeosine tRNA-ribosyltransferase (COG0343; EC 2.4.2.29): ACID345_RS00740 (WP_011520951.1, 384 aa)
- TilS, tRNA(Ile)-lysidine synthase TilS/MesJ or tRNA-C32 2-thiocytidine synthase TtcA (COG0037; EC 6.3.4.19;EC 2.8.1.-): ACID345_RS24940 (WP_011520869.1, 464 aa)
- Trm4, tRNA-C34 or C48 C5-methylase Trm4/Trm9 (COG0144; EC:2.1.1.229;EC 2.1.1.-): ACID345_RS21970 (WP_011525028.1, 432 aa)
- TrmA, tRNA/tmRNA/rRNA uracil-C5-methylase, TrmA/RlmC/RlmD family (COG2265; EC 2.1.1.35;EC 2.1.1.189;EC 2.1.1.190): ACID345_RS00710 (WP_187148915.1, 440 aa)
- TrmFO, Folate-dependent tRNA-U54 methylase TrmFO/GidA (COG1206; EC 2.1.1.74): ACID345_RS24070 (WP_011525426.1, 444 aa)
- TrmJ, tRNA-C32,U32 (ribose-2'-O)-methylase TrmJ or a related methyltransferase (COG0565; EC 2.1.1.200): ACID345_RS10905 (WP_011522919.1, 239 aa)
- Dcm, tRNA-C38 C5-methylase DNMT2/TRDMT1 (COG0270; EC 2.1.1.204): ACID345_RS05785 (WP_148210030.1, 353 aa), ACID345_RS22165 (WP_011525061.1, 508 aa)
- CmoM, tRNA-U34 5-carboxymethoxyuridine methylase CmoM (COG2227; EC:2.1.1.-): ACID345_RS11800 (WP_011523091.1, 229 aa), ACID345_RS16130 (WP_011523927.1, 261 aa), ACID345_RS16875 (WP_148210145.1, 259 aa), ACID345_RS23440 (WP_011525301.1, 198 aa)
- TapT, tRNA-U47 aminocarboxypropyltransferase TapT (COG1187; EC:2.5.1.25): ACID345_RS08365 (WP_228370752.1, 247 aa), ACID345_RS25890 (WP_011524662.1, 680 aa)
- TrmO, tRNA (Thr-GGU) A37 N6-methylase (COG1720; EC 2.1.1.-): ACID345_RS24295 (WP_011525468.1, 131 aa)
- TrmR, tRNA 5-hydroxyU34 O-methylase TrmR/YrrM (COG4122; EC 2.1.1.-): ACID345_RS16925 (WP_011524077.1, 213 aa), ACID345_RS17765 (WP_011524236.1, 210 aa), ACID345_RS20100 (WP_041855922.1, 194 aa)
- TruA, tRNA-U38,U39,U40 pseudouridine synthase TruA (COG0101; EC 5.4.99.12): ACID345_RS07440 (WP_011522248.1, 257 aa)
- TruB, tRNA-U55 pseudouridine synthase TruB (COG0130; EC 5.4.99.25): ACID345_RS11350 (WP_011523005.1, 302 aa)
Not found in this genome: MiaE (COG4445), TcdA (COG1179), Bud32 (COG3642), Pcc1 (COG2892), Trm11 (COG1041), TrmB (COG0220), MnmC (COG4121), CCA1 (COG1746), Cgi121 (COG1617), Pus10 (COG1258), SEN2 (COG1676), SelU (COG2603), Tan1 (COG1818), Thg1 (COG4021), TiaS (COG1571), TmcA (COG1444), TmcAL (COG1323), Trl1 (COG5324), Trm5 (COG2520), Trm7 (COG0293), CmoB (COG0500), TrmK (COG2384), TrmL (COG0219), TrmN6 (COG4123), TrmY (COG1901), Trm1 (COG1867), Trm10 (COG2419), Trm14 (COG0116), TruD (COG0585), Tyw1 (COG0731), Tyw3 (COG1590),  (COG2117)

Pathway or system: tRNA modification.
